resveratrol biosynthesis

Organism: Cajanus Cajan
Source: PigeonpeaCyc enzyme list, placed on PMN pathways by enzyme name (computationally predicted pathway/genome database)

Reactions in order:
1. 2 H+ + (E)-4-coumaroyl-CoA + H2O + 3 malonyl-CoA => 4 coenzyme A + 3 CO2 + p-coumaroyltriacetate (EC 2.3.1; RXN-7577)
   no enzyme is linked to this step in the database
2. H+ + (E)-4-coumaroyl-CoA + 2 malonyl-CoA => bis-noryangonin + 3 coenzyme A + 2 CO2 (EC 2.3.1; RXN-7575)
   enzyme: bis-noryangonin synthase, encoded by CAJAN_19240.1, CAJAN_21074.1
3. 3 H+ + (E)-4-coumaroyl-CoA + 3 malonyl-CoA => trans-resveratrol + 4 coenzyme A + 4 CO2 (EC 2.3.1.95; RXN-87)
   no enzyme is linked to this step in the database
4. p-coumaroyltriacetate => p-coumaroyltriacetic acid lactone + H2O (RXN-7578; spontaneous)
   follows step 1

Genes (2): CAJAN_19240.1, CAJAN_21074.1

Identifier: PWY-84
Pathway class: Stilbene Biosynthesis; Stilbene Phytoalexin Biosynthesis
Linked pathways: (E)-4-coumaroyl-CoA -> phenylpropanoid biosynthesis
Evidence in the reference record: computational

Summary (from the reference record of this pathway):
General background: Resveratrol (3,5,4'-trihydroxystilbene) is the major polyphenol produced in a restricted number of plant genera with Vitis, Arachis and Pinus as the prime representatives where it is formed as a general response to biotic and abiotic stress. Resveratrol has been recognized as a stilbene-type phytoalexin [PMID 8421520] [PMID 9127691] and represents a parent compound of a family of molecules such as glucosides (e.g. piceid) [PMID 12697026], methylated derivatives (e.g. pterostilbene) and oligomers (α-viniferin, ε-viniferin) [PMID 10552833] with some of them expressing a higher fungicide toxicity than resveratrol itself. The enzyme, stilbene synthase (STS), catalyzing the formation of either resveratrol from p-coumaryl-CoA and/or pinosylvin (pinosylvin metabolism) from cinnamoyl-CoA belongs to the plant specific polyketide synthases and is closely related to the chalcone synthase(s) (CHS) [PMID 2033084] [PMID 8083886]. However, and although both enzymes use the same condensation mechanism up to the tetraketide intermediate the ring closure is different leading to resveratrol via a aldol-type cyclization and decarboxylation (STS) and to naringenin chalcone by means of a Claisen-type cyclization (CHS) [PMID 11432743]. While chalcone synthase is present in most higher plants stilbene synthase has a much more resticted distribution in the plant kingdom. It has been demonstrated that CHS and STS share a high similarity on the DNA and protein level [PMID 2450022] and that the enzyme(s) activity and specificity can be altered by just a few changes on the nucleotide level [PMID 2200709] [PMID 2033084] [PMID 1400374] [PMID 8083886]. Stilbenes have been shown to possess a number of attributes that makes them a desirable compound class for genetic engineering. The introduction of stilbene synthase to plant species devoid of this enzymes leads to the formation of resveratrol [PMID 2103451] and its 3-O-glucosid (piceid) [PMID 8421520], at the same time diminishing the content of the antinutritive sinapate esters in Brassica napus [PMID 16160820] (sinapate ester biosynthesis) or enhancing the tolerance against the grapevine mold Botrytis cinera [PMID 11432907]. The often observed glucosylation of resveratrol has been discussed as protective measure to prevent molecules from enzymic oxidation and therefore extending the half-life of these compounds in the cell [PMID 12697026]. The increase or introduction of resveratrol and its derivatives in plants is highly beneficial for the human diet since stilbenes have been demonstrated to have cardioprotective effects and anticancer properties [PMID 15517885] [PMID 9127691]. About the pathway: Resveratrol is synthesized from p-coumaroyl-CoA and 3 molecules of malonyl-CoA. The enzyme stilbene (or resveratrol) synthase is not very specific and can also accept other CoA esters, aliphatic as well as aromatic ones as primers for poylyketide synthesis including substrates not being present in plants [PMID 12620343] [PMID 11432743]. It is therefore considered as one of the major generators of carbon skeleton diversity in natural products. A common observation for this type of reactions is the occurrence of derailment products such as bis-noryangonin and p-coumaroyltriacetic acid lactone. The formation of bis-noryangonin has been detected in most stilbene synthase catalyzed reactions [PMID 12620343] [PMID 11432743] and has been described as an artificial bye-product of the chalcone/stilbene synthase reaction after the addition of 2 malonyl-CoA [PMID 1155951]. However, the enzyme responsible for the catalysis of bisnoryangonin, i.e. styrylpyrone synthase has been partially purified from Equisetum arvense and demonstrated to be different from chalcone oder stilbene synthase. The enzyme also accepts with lower efficiency caffeoyl-CoA which leads to the formation of hispidin (hispidin) representing another styrylpyrone detected in this more primitive gametophyte. The formation of p-coumaroyltriacetic acid lactone is catalyzed by a novel enzyme distinct from stilbene synthase [PMID 10469148]. The enzyme converts p-coumaryl-CoA and 3 molecules of malonyl-CoA to a novel pyrone, a linear tetraketide which has been elongated but not cyclized, i.e. p-coumaroyltriacetate. The final cyclization to p-coumaryltriacetic acid lactone occurs spontaneously.
